# Zfp420
Organism: Mus musculus (translated from human by orthology)
Evidence: text mining, prediction, high-throughput screens or automatic expansion of pathway diagrams; not curated as such by hand
Identifier: Q7TMN8

Text-mined or predicted regulation:
1. Transcription factors without a cited paper, each regulates transcription of Zfp420: E2f1, E2f4, Egr1, Ets1, Tfap2c [PAZAR, DoRothEA confidence D]; Setdb1, Thap11, Zfp110, Zfp369 [ReMap, DoRothEA confidence D]; Six5 [ENCODE-proximal]